AGORA2 Kluyvera cryocrescens NBRC 102467: Methionine and cysteine metabolism
Organism: Kluyvera cryocrescens NBRC 102467
21 reactions and 20 genes.
Reactions are grouped by the subsystem they have in other AGORA2 strains.

- L-homoserine + Succinyl-CoA → CoA + O-Succinyl-L-homoserine in the cytoplasm. homoserine O-succinyltransferase (EC 2.3.1.46), encoded by metA [KCR01S_RS14435]. MetaNetX MNXR3051.
- L-cysteine + O-Succinyl-L-homoserine ⇌ L-cystathionine + H+ + Succinate in the cytoplasm. O-succinylhomoserine lyase reversible (EC 4.2.99.9), encoded by metB [KCR01S_RS17745]. MetaNetX MNXR15065.
- L-cystathionine + H2O → L-homocysteine + Ammonium + Pyruvate in the cytoplasm. cystathionine b-lyase (EC 4.4.1.8), encoded by metC [KCR01S_RS11740] or metC [KCR01S_RS17320]. MetaNetX MNXR93712.
- S-Adenosyl-L-methionine + L-homocysteine → S-Adenosyl-L-homocysteine + H+ + L-methionine in the cytoplasm. homocysteine S-methyltransferase (EC 2.1.1.10), encoded by mmuM [KCR01S_RS19975]. MetaNetX MNXR2929.
- 5 Methyltetrahydropteroyltri L glutamate + S-Adenosyl-L-homocysteine + H+ ⇌ S-Adenosyl-L-methionine + Tetrahydropteroyltri L glutamate in the cytoplasm. Methyltransferase (EC 2.1.1.-), encoded by metE [KCR01S_RS16060] or KCR01S_RS16590. MetaNetX MNXR29256.
- S-Adenosyl-L-homocysteine + H2O ⇌ Adenine + S-Ribosyl-L-homocysteine in the cytoplasm. S-adenosylhomocysteine nucleosidase reversible (EC 3.2.2.9), encoded by mtnN [KCR01S_RS09415] and mtnN [KCR01S_RS09415]. MetaNetX MNXR579.
- S-Ribosyl-L-homocysteine → 4,5-dihydroxy-2,3-pentanedione + L-homocysteine in the cytoplasm. S-ribosylhomocysteine cleavage enzyme (EC 4.4.1.21), encoded by luxS [KCR01S_RS18055]. MetaNetX MNXR4623.
- L-homocysteine + S-Methyl-L-methionine → H+ + 2 L-methionine in the cytoplasm. Homocysteine Methyltransferase (EC 2.1.1.10), encoded by mmuM [KCR01S_RS19975]. MetaNetX MNXR2930.
- ATP + H2O + L-methionine → S-Adenosyl-L-methionine + phosphate + Diphosphate in the cytoplasm. Methionine Adenosyltransferase (EC 2.5.1.6), encoded by metK [KCR01S_RS13495]. Rhea 21083; KEGG R00177; MetaNetX MNXR101407.
- L-Methionine Sulfoxide + Reduced thioredoxin ⇌ H2O + L-methionine + Oxidized thioredoxin in the cytoplasm. L-methionine-S-oxide reductase, reversible (EC 1.8.4.13, 1.8.4.14), encoded by msrA [KCR01S_RS16915]. MetaNetX MNXR83306.
- 5-Methyltetrahydrofolate + L-homocysteine ⇌ H+ + L-methionine + 5,6,7,8-Tetrahydrofolate in the cytoplasm. 5-MethyltetrahydrofolateL-homocysteine S-methyltransferase (EC 2.1.1.13), encoded by metH [KCR01S_RS14405]. MetaNetX MNXR3495.
- O-Acetyl-L-serine + Reduced thioredoxin + thiosulfate(2-) ⇌ Acetate + L-cysteine + H+ + Sulfite + Oxidized thioredoxin in the cytoplasm. cysteine synthase (Thiosulfate) (EC 2.5.1.47), encoded by cysK [KCR01S_RS12070]. MetaNetX MNXR82091.
- L-cysteine + H2O → Hydrogen sulfide + Ammonium + Pyruvate in the cytoplasm. Cysteine Desulfhydrase (EC 4.4.1.1), encoded by metC [KCR01S_RS11740] or metC [KCR01S_RS17320]. MetaNetX MNXR82085.
- O-Acetyl-L-serine + Hydrogen sulfide → Acetate + L-cysteine + H+ in the cytoplasm. cysteine synthase (EC 2.5.1.47), encoded by cysK [KCR01S_RS12070] or cysM [KCR01S_RS12025]. MetaNetX MNXR30965.
- O-Acetyl-L-homoserine + L-cysteine → Acetate + L-cystathionine + H+ in the cytoplasm. O-Acetyl-L-homoserine succinate-lyase (adding cysteine) (EC 2.5.1.48), encoded by metB [KCR01S_RS17745]. MetaNetX MNXR79604.
- 5 Methyltetrahydropteroyltri L glutamate + L-homocysteine → L-methionine + Tetrahydropteroyltri L glutamate in the cytoplasm. 5 methyltetrahydropteroyltriglutamate homocysteine S methyltransferase (EC 2.1.1.14), encoded by metE [KCR01S_RS16060] or KCR01S_RS16590. MetaNetX MNXR7613.
- H2O + O-Succinyl-L-homoserine ⇌ 2-Oxobutanoate + H+ + Ammonium + Succinate in the cytoplasm. O-succinylhomoserine lyase (elimination), reversible (EC 4.2.99.9), encoded by metB [KCR01S_RS17745]. MetaNetX MNXR84197.
- Phosphoadenosine phosphosulfate + Reduced thioredoxin → 2 H+ + adenosine 3,5-bismonophosphate(4-) + Sulfite + Oxidized thioredoxin in the cytoplasm. RE3009C, encoded by unknown gene and cysH [KCR01S_RS13215]. MetaNetX MNXR83571.
- Acetyl-CoA + L-serine → O-Acetyl-L-serine + CoA in the cytoplasm. Serine acetyltransferase (EC 2.3.1.30), encoded by KCR01S_RS20140 or cysE [KCR01S_RS05875]. MetaNetX MNXR4808.
- 2-keto-4-methylthiobutyrate + L-glutamate → 2-Oxoglutarate + L-methionine in the cytoplasm. 2-keto-4-methylthiobutyrate transamination (EC 2.6.1.5, 2.6.1.57), encoded by KCR01S_RS07910. KEGG R07396; MetaNetX MNXR95923.
- L-serine → Ammonium + Pyruvate in the cytoplasm. L-Serine Ammonia-Lyase Ec:4.3.1.17, encoded by (sdaA [KCR01S_RS06025] or KCR01S_RS07695 or KCR01S_RS13100) and (sdaA [KCR01S_RS06025] or KCR01S_RS07695 or KCR01S_RS13100). MetaNetX MNXR84190.